IMP biosynthesis via de novo pathway in Burkholderia cenocepacia J2315

Class: Purine metabolism. Proteins placed by automatic annotation (unreviewed entries).

Sub-pathway: N(1)-(5-phospho-D-ribosyl)glycinamide from 5-phospho-alpha-D-ribose 1-diphosphate
Step 1 of 2: amidophosphoribosyltransferase (EC 2.4.2.14). Genes: purF (BCAM0998, B4EFK7)
  5-phospho-beta-D-ribosylamine + L-glutamate + diphosphate = 5-phospho-alpha-D-ribose 1-diphosphate + L-glutamine + H2O [RHEA:14905]
Step 2 of 2: phosphoribosylamine--glycine ligase (EC 6.3.4.13). Genes: purD (BCAL2389, B4E5R7)
  5-phospho-beta-D-ribosylamine + glycine + ATP = N(1)-(5-phospho-beta-D-ribosyl)glycinamide + ADP + phosphate + H(+) [RHEA:17453]

Sub-pathway: N(2)-formyl-N(1)-(5-phospho-D-ribosyl)glycinamide from N(1)-(5-phospho-D-ribosyl)glycinamide (10-formyl THF route)
Step 1 of 1: phosphoribosylglycinamide formyltransferase 1 (EC 2.1.2.2). Genes: purN (BCAL2722, B4E8Z5)
  N(1)-(5-phospho-beta-D-ribosyl)glycinamide + (6R)-10-formyltetrahydrofolate = N(2)-formyl-N(1)-(5-phospho-beta-D-ribosyl)glycinamide + (6S)-5,6,7,8-tetrahydrofolate + H(+) [RHEA:15053]

Sub-pathway: N(2)-formyl-N(1)-(5-phospho-D-ribosyl)glycinamide from N(1)-(5-phospho-D-ribosyl)glycinamide (formate route)
Step 1 of 1: phosphoribosylglycinamide formyltransferase 2 (EC 6.3.1.21). Genes: purT (BCAL2415, B4E6E1)
  N(1)-(5-phospho-beta-D-ribosyl)glycinamide + formate + ATP = N(2)-formyl-N(1)-(5-phospho-beta-D-ribosyl)glycinamide + ADP + phosphate + H(+) [RHEA:24829]

Sub-pathway: 5-amino-1-(5-phospho-D-ribosyl)imidazole from N(2)-formyl-N(1)-(5-phospho-D-ribosyl)glycinamide
Step 1 of 2: phosphoribosylformylglycinamidine synthase (EC 6.3.5.3). Genes: purL (BCAL1987, B4EBL4)
  N(2)-formyl-N(1)-(5-phospho-beta-D-ribosyl)glycinamide + L-glutamine + ATP + H2O = 2-formamido-N(1)-(5-O-phospho-beta-D-ribosyl)acetamidine + L-glutamate + ADP + phosphate + H(+) [RHEA:17129]

Sub-pathway: 5-amino-1-(5-phospho-D-ribosyl)imidazole-4-carboxylate from 5-amino-1-(5-phospho-D-ribosyl)imidazole (N5-CAIR route)
Step 1 of 2: 5-(carboxyamino)imidazole ribonucleotide synthase (EC 6.3.4.18). Genes: purK (BCAL2836, B4EA20)
  5-amino-1-(5-phospho-beta-D-ribosyl)imidazole + hydrogencarbonate + ATP = 5-carboxyamino-1-(5-phospho-D-ribosyl)imidazole + ADP + phosphate + 2 H(+) [RHEA:19317]
Step 2 of 2: 5-(carboxyamino)imidazole ribonucleotide mutase (EC 5.4.99.18). Genes: purE (BCAL2837, B4EA21)
  5-carboxyamino-1-(5-phospho-D-ribosyl)imidazole + H(+) = 5-amino-1-(5-phospho-D-ribosyl)imidazole-4-carboxylate [RHEA:13193]

Sub-pathway: 5-amino-1-(5-phospho-D-ribosyl)imidazole-4-carboxamide from 5-amino-1-(5-phospho-D-ribosyl)imidazole-4-carboxylate
Step 1 of 2: phosphoribosylaminoimidazolesuccinocarboxamide synthase (EC 6.3.2.6). Genes: purC (BCAL2838, B4EA22)
  5-amino-1-(5-phospho-D-ribosyl)imidazole-4-carboxylate + L-aspartate + ATP = (2S)-2-[5-amino-1-(5-phospho-beta-D-ribosyl)imidazole-4-carboxamido]succinate + ADP + phosphate + 2 H(+) [RHEA:22628]
Step 2 of 2: adenylosuccinate lyase (EC 4.3.2.2). Genes: purB (BCAL3361, B4EEU9)
  (2S)-2-[5-amino-1-(5-phospho-beta-D-ribosyl)imidazole-4-carboxamido]succinate = 5-amino-1-(5-phospho-beta-D-ribosyl)imidazole-4-carboxamide + fumarate [RHEA:23920]
  N(6)-(1,2-dicarboxyethyl)-AMP = fumarate + AMP [RHEA:16853]

Sub-pathway: formate from 10-formyl-5,6,7,8-tetrahydrofolate
Step 1 of 1: formyltetrahydrofolate deformylase (EC 3.5.1.10). Genes: purU (BCAL0823, B4EAT4), purU (BCAM2315, B4EHG4)
  (6R)-10-formyltetrahydrofolate + H2O = (6S)-5,6,7,8-tetrahydrofolate + formate + H(+) [RHEA:19833]
